One subsystem of EMBL GEMs Peptoanaerobacter stomatis CM2, a genome-scale metabolic model of Peptoanaerobacter stomatis CM2: 4 reactions and 8 genes.
The model file names no subsystems; reactions are grouped by the subsystem or pathway that their identifiers have in BiGG, VMH, KEGG or MetaCyc, so a group may be only a fragment of its pathway.

- 3-Phospho-D-glycerate + NAD+ → 3-Phosphohydroxypyruvate + H+ + NADH in the cytosol. Phosphoglycerate dehydrogenase (EC 1.1.1.95), encoded by WP_009527755.1 or WP_009528105.1.
- 3-Phosphohydroxypyruvate + L-Glutamate → 2-Oxoglutarate + O-Phospho-L-serine in the cytosol. Phosphoserine transaminase (EC 2.6.1.52), encoded by WP_009528104.1.
- H2O + O-Phospho-L-serine → Phosphate + L-Serine in the cytosol. Phosphoserine phosphatase (L-serine) (EC 3.1.3.3), encoded by WP_009526186.1.
- L-Serine → Ammonium + Pyruvate in the cytosol. L-serine deaminase (EC 4.3.1.19), encoded by WP_009527268.1 or WP_009528318.1 or (WP_009527366.1 and WP_009527367.1).

Subsystem: Glycine and Serine Metabolism